L-lysine biosynthesis via DAP pathway in Paenalicyclobacillus ferrooxydans

Class: Amino-acid biosynthesis. Proteins placed by automatic annotation (unreviewed entries).

Sub-pathway: (S)-tetrahydrodipicolinate from L-aspartate
Step 1 of 4: aspartate kinase (EC 2.7.2.4). Genes: AN477_02685 (A0A0N8PPU4), AN477_22400 (A0A0P9CLD5), AN477_06230 (A0A0P9CP08)
  L-aspartate + ATP = 4-phospho-L-aspartate + ADP [RHEA:23776]
Step 2 of 4: aspartate-semialdehyde dehydrogenase (EC 1.2.1.11). Genes: asd (AN477_22395, A0A0P9EC40)
  L-aspartate 4-semialdehyde + phosphate + NADP(+) = 4-phospho-L-aspartate + NADPH + H(+) [RHEA:24284]
Step 3 of 4: 4-hydroxy-tetrahydrodipicolinate synthase (EC 4.3.3.7). Genes: dapA (AN477_22405, A0A0P9C4D7)
  L-aspartate 4-semialdehyde + pyruvate = (2S,4S)-4-hydroxy-2,3,4,5-tetrahydrodipicolinate + H2O + H(+) [RHEA:34171]
Step 4 of 4: 4-hydroxy-tetrahydrodipicolinate reductase (EC 1.17.1.8). Genes: dapB (AN477_05070, A0A0P9F0N1)
  (S)-2,3,4,5-tetrahydrodipicolinate + NADP(+) + H2O = (2S,4S)-4-hydroxy-2,3,4,5-tetrahydrodipicolinate + NADPH + H(+) [RHEA:35331]
  (S)-2,3,4,5-tetrahydrodipicolinate + NAD(+) + H2O = (2S,4S)-4-hydroxy-2,3,4,5-tetrahydrodipicolinate + NADH + H(+) [RHEA:35323]

Sub-pathway: LL-2,6-diaminopimelate from (S)-tetrahydrodipicolinate (acetylase route)
Step 1 of 3: tetrahydrodipicolinate N-acetyltransferase (EC 2.3.1.89). Genes: dapH (AN477_15770, A0A0P9EUZ5)
  (S)-2,3,4,5-tetrahydrodipicolinate + acetyl-CoA + H2O = L-2-acetamido-6-oxoheptanedioate + CoA [RHEA:13085]
Step 3 of 3: N-acetyldiaminopimelate deacetylase (EC 3.5.1.47). Genes: AN477_15775 (A0A0N8PNY2)
  N-acetyl-(2S,6S)-2,6-diaminopimelate + H2O = (2S,6S)-2,6-diaminopimelate + acetate [RHEA:20405]

Sub-pathway: DL-2,6-diaminopimelate from LL-2,6-diaminopimelate
Step 1 of 1: diaminopimelate epimerase (EC 5.1.1.7). Genes: dapF (AN477_10975, A0A0P9CDP5)
  (2S,6S)-2,6-diaminopimelate = meso-2,6-diaminopimelate [RHEA:15393]

Sub-pathway: L-lysine from DL-2,6-diaminopimelate
Step 1 of 1: diaminopimelate decarboxylase (EC 4.1.1.20). Genes: lysA (AN477_01370, A0A0P9D0U3)
  meso-2,6-diaminopimelate + H(+) = L-lysine + CO2 [RHEA:15101]
